Regulon: RrC700_p7 targets
Species: Raphanus raphanistrum
Database: PlantRegMap
Method: promoter scan with the factor's binding motif, no further support

Genes with the motif in their promoter (337):
RrC7505_p1, RrC2564_p1, RrC12185_p1, RrC109_p12, RrC430_p4, RrC7227_p1, RrC435_p3, RrC8528_p1, RrC5964_p2, RrC6308_p1, RrC1003_p1, RrC25434_p1, RrC1645_p4, RrC6027_p4, RrC17472_p3, RrC998_p5, RrC5945_p2, RrC38011_p1, RrC9382_p2, RrC208_p5, RrC2132_p4, RrC6103_p1, RrC2050_p1, RrC2234_p1, RrC862_p4,
RrC4188_p2, RrC27218_p1, RrC6748_p1, RrC579_p3, RrC20950_p1, RrC796_p4, RrC15174_p2, RrC841_p1, RrC10022_p1, RrC6422_p2, RrC4175_p3, RrC2006_p1, RrC1560_p1, RrC493_p3, RrC3998_p4, RrC12454_p1, RrC7916_p2, RrC6118_p1, RrC219_p2, RrC452_p10, RrC2910_p1, RrC1741_p1, RrC2857_p4, RrC1299_p3, RrC7159_p1,
RrC669_p5, RrC7388_p1, RrC2996_p1, RrC14261_p1, RrC9594_p1, RrC263_p1, RrC9392_p3, RrC10872_p1, RrC20005_p1, RrC773_p1, RrC18642_p1, RrC1211_p4, RrC4195_p4, RrC1877_p3, RrC6261_p1, RrC5084_p1, RrC302_p7, RrC959_p4, RrC14087_p1, RrC10241_p1, RrC13990_p1, RrC4737_p3, RrC11_p10, RrC796_p5, RrC3142_p1,
RrC3933_p3, RrC29751_p1, RrC7383_p1, RrC10044_p1, RrC9598_p1, RrC5382_p2, RrC4477_p1, RrC11708_p2, RrC1181_p4, RrC29242_p1, RrC1179_p2, RrC7312_p1, RrC1588_p6, RrC13351_p1, RrC616_p1, RrC5131_p3, RrC4730_p2, RrC16576_p1, RrC87_p3, RrC891_p3, RrC6769_p1, RrC245_p7, RrC2914_p1, RrC7463_p1, RrC9978_p1,
RrC38543_p1, RrC27968_p1, RrC8573_p1, RrC2112_p5, RrC1966_p5, RrC18420_p1, RrC3677_p2, RrC796_p3, RrC19333_p1, RrC16455_p1, RrC11101_p1, RrC1201_p4, RrC334_p9, RrC219_p5, RrC36379_p1, RrC542_p2, RrC3944_p2, RrC7006_p1, RrC959_p5, RrC4199_p1, RrC2021_p6, RrC41_p6, RrC17815_p1, RrC355_p4, RrC15_p5,
RrC262_p2, RrC1752_p1, RrC213_p9, RrC17832_p1, RrC152_p7, RrC14023_p1, RrC1054_p3, RrC1338_p2, RrC616_p2, RrC952_p6, RrC528_p4, RrC27328_p1, RrC4163_p3, RrC891_p2, RrC16884_p1, RrC28192_p1, RrC4096_p1, RrC101_p1, RrC3383_p3, RrC13732_p1, RrC39895_p1, RrC7837_p2, RrC2200_p2, RrC16479_p2, RrC1704_p1,
RrC8_p9, RrC1357_p3, RrC878_p6, RrC6324_p2, RrC6799_p1, RrC5817_p3, RrC23096_p1, RrC3043_p1, RrC619_p3, RrC4688_p2, RrC827_p2, RrC5128_p1, RrC5606_p3, RrC14462_p1, RrC3166_p4, RrC31427_p1, RrC4455_p1, RrC878_p5, RrC2430_p1, RrC3677_p1, RrC4966_p1, RrC27440_p1, RrC691_p2, RrC5028_p1, RrC511_p6,
RrC22159_p1, RrC15230_p1, RrC13085_p2, RrC866_p5, RrC136_p9, RrC3973_p1, RrC58852_p1, RrC16288_p1, RrC533_p5, RrC6828_p1, RrC5633_p2, RrC784_p3, RrC5703_p1, RrC1789_p4, RrC6376_p1, RrC1859_p5, RrC208_p10, RrC281_p6, RrC691_p3, RrC1437_p4, RrC42_p9, RrC11606_p1, RrC856_p1, RrC21045_p2, RrC463_p10,
RrC2889_p2, RrC814_p3, RrC3896_p5, RrC159_p1, RrC6134_p1, RrC59_p1, RrC25_p2, RrC3238_p4, RrC1402_p4, RrC18462_p1, RrC16331_p2, RrC1657_p4, RrC302_p9, RrC17959_p1, RrC134_p6, RrC9_p5, RrC23_p4, RrC7821_p1, RrC5806_p1, RrC4871_p1, RrC5367_p3, RrC7304_p2, RrC2117_p6, RrC1490_p6, RrC2390_p3,
RrC4149_p2, RrC5570_p2, RrC1211_p3, RrC14437_p3, RrC17113_p1, RrC876_p1, RrC47807_p1, RrC2860_p3, RrC998_p6, RrC3009_p3, RrC4688_p1, RrC640_p4, RrC13258_p1, RrC18576_p1, RrC929_p2, RrC15_p17, RrC24720_p1, RrC719_p9, RrC3152_p1, RrC1038_p3, RrC2710_p2, RrC350_p6, RrC7312_p2, RrC163_p1, RrC3400_p2,
RrC13510_p1, RrC29760_p1, RrC32338_p1, RrC6261_p2, RrC7159_p2, RrC3070_p1, RrC7184_p1, RrC6999_p1, RrC3344_p1, RrC1448_p4, RrC22123_p1, RrC6667_p2, RrC28434_p1, RrC921_p5, RrC14626_p1, RrC26194_p1, RrC1754_p5, RrC6_p7, RrC9612_p2, RrC745_p5, RrC4195_p5, RrC7781_p2, RrC29754_p1, RrC13266_p2, RrC12999_p1,
RrC16749_p1, RrC2157_p1, RrC1357_p2, RrC15902_p1, RrC10196_p3, RrC9679_p1, RrC2798_p1, RrC6114_p4, RrC2919_p2, RrC14437_p2, RrC7958_p3, RrC3871_p2, RrC310_p8, RrC368_p3, RrC3962_p5, RrC24165_p1, RrC5224_p1, RrC2732_p2, RrC4895_p1, RrC20274_p1, RrC19351_p1, RrC93_p1, RrC10453_p2, RrC1784_p7, RrC7751_p1,
RrC6506_p2, RrC640_p5, RrC1590_p1, RrC5763_p1, RrC19315_p1, RrC3900_p1, RrC5246_p3, RrC3145_p5, RrC396_p10, RrC2911_p1, RrC5264_p1, RrC1910_p1, RrC6780_p1, RrC126_p8, RrC59645_p1, RrC23491_p1, RrC10414_p1, RrC14673_p1, RrC11748_p1, RrC9551_p1, RrC1748_p2, RrC2327_p2, RrC1491_p3, RrC1456_p1, RrC598_p3,
RrC11598_p1, RrC30997_p1, RrC16113_p1, RrC14190_p1, RrC4414_p2, RrC12592_p2, RrC4558_p1, RrC814_p4, RrC3620_p1, RrC2567_p1, RrC3669_p2, RrC200_p6
